Clusters of the STRING functional association network
Organism: Ornithorhynchus anatinus
Each line gives the genes, then the name.

BABAM2, PAXIP1, PIAS4, F6R6A9_ORNAN, BRCC3, TP53BP1, F6T4T2_ORNAN, F6PFT0_ORNAN, RNF169, F6XED2_ORNAN, RNF168, F6YY31_ORNAN, K7E9R4_ORNAN, K7ED68_ORNAN, UIMC1, K7EFI7_ORNAN, RIF1, K7EGF1_ORNAN, K7EHS5_ORNAN -> Mixed, incl. BRISC complex, and Histone H2A K63-linked ubiquitination
PAXIP1, PIAS4, TP53BP1, F6PFT0_ORNAN, RNF169, RNF168, F6YY31_ORNAN, K7E9R4_ORNAN, K7ED68_ORNAN, K7EFI7_ORNAN, K7EGF1_ORNAN, K7EHS5_ORNAN -> Mixed, incl. Histone H2A K63-linked ubiquitination, and Ubiquitin modification-dependent histone binding
PAXIP1, TP53BP1, RNF168, F6YY31_ORNAN, K7E9R4_ORNAN, K7EHS5_ORNAN -> Histone H2A-K13 ubiquitination, and Ubiquitin modification-dependent histone binding
BABAM2, F6R6A9_ORNAN, BRCC3, F6T4T2_ORNAN, UIMC1 -> BRISC complex, and Histone H2A K63-linked deubiquitination
CAMLG, RNF126, GET1, GET4, GET3, UBL4A, SGTB, F7F809_ORNAN, SGTA, K7E6S4_ORNAN, BAG6 -> ER membrane insertion complex, and GET complex
GET4, UBL4A, F7F809_ORNAN, SGTA, BAG6 -> BAT3 complex, and SGT family
CAMLG, GET1, GET3, SGTB, K7E6S4_ORNAN -> GET complex, and TRC complex
CUL1, UBA3, NAE1, SKP1, F7FAA9_ORNAN, FBXO9, UBE2F, IFRD1, F7G977_ORNAN, F7ECG7_ORNAN, FBXO16, DCUN1D4, FBXW7, FBXO5, CAND1, F6WWY3_ORNAN, CUL2, ELOC, KDM2B, FBXO44, BTRC, CACUL1, FBXW11, FBXO43, F7FWY1_ORNAN, HIF1A, FBXL7, F6Z316_ORNAN, FBXL16, DCUN1D5, FBXO2, FBXO4, KLHL11, ELOB, FEM1B, LRR1, DCUN1D3, RBX1, F7G5H1_ORNAN, DCUN1D2, F7EL56_ORNAN, F6S236_ORNAN, FBXW8, K7E6F4_ORNAN, FEM1A, FBXO6, DCUN1D1, LOC103170392, KDM2B-2, K7EEQ3_ORNAN, K7EFB1_ORNAN -> Mixed, incl. SCF-dependent proteasomal ubiquitin-dependent protein catabolic process, and Protein neddylation
CUL1, UBA3, NAE1, SKP1, F7FAA9_ORNAN, FBXO9, UBE2F, IFRD1, F7G977_ORNAN, DCUN1D4, FBXW7, FBXO5, CAND1, F6WWY3_ORNAN, CUL2, ELOC, KDM2B, BTRC, CACUL1, FBXW11, FBXO43, F7FWY1_ORNAN, HIF1A, F6Z316_ORNAN, DCUN1D5, FBXO2, FBXO4, KLHL11, ELOB, FEM1B, LRR1, DCUN1D3, RBX1, F7G5H1_ORNAN, DCUN1D2, F7EL56_ORNAN, FBXW8, K7E6F4_ORNAN, FEM1A, FBXO6, DCUN1D1, KDM2B-2, K7EEQ3_ORNAN, K7EFB1_ORNAN -> Mixed, incl. Protein neddylation, and SCF-dependent proteasomal ubiquitin-dependent protein catabolic process
UBA3, NAE1, F7FAA9_ORNAN, FBXO9, UBE2F, IFRD1, F7G977_ORNAN, DCUN1D4, CAND1, F6WWY3_ORNAN, CUL2, ELOC, KDM2B, CACUL1, F7FWY1_ORNAN, HIF1A, F6Z316_ORNAN, DCUN1D5, KLHL11, ELOB, FEM1B, LRR1, DCUN1D3, RBX1, DCUN1D2, K7E6F4_ORNAN, FEM1A, DCUN1D1, KDM2B-2, K7EEQ3_ORNAN, K7EFB1_ORNAN -> Mixed, incl. Protein neddylation, and Fourth ventricle development
UBA3, NAE1, F7FAA9_ORNAN, UBE2F, DCUN1D4, CUL2, ELOC, HIF1A, DCUN1D5, KLHL11, ELOB, FEM1B, LRR1, DCUN1D3, RBX1, DCUN1D2, DCUN1D1 -> Mixed, incl. Protein neddylation, and Elongin complex
UBA3, NAE1, F7FAA9_ORNAN, UBE2F, DCUN1D4, DCUN1D5, KLHL11, DCUN1D3, DCUN1D2, DCUN1D1 -> Protein neddylation
UBA3, NAE1, UBE2F, DCUN1D5, DCUN1D3 -> Protein neddylation
CUL2, ELOC, HIF1A, ELOB, RBX1 -> Elongin complex, and B-1 B cell homeostasis
FBXO9, F7G977_ORNAN, CAND1, F6WWY3_ORNAN, KDM2B, CACUL1, K7E6F4_ORNAN, KDM2B-2, K7EEQ3_ORNAN, K7EFB1_ORNAN -> Mixed, incl. Fourth ventricle development, and SCF complex assembly
F7G977_ORNAN, KDM2B, KDM2B-2, K7EEQ3_ORNAN, K7EFB1_ORNAN -> Fourth ventricle development, and SCF complex assembly
CUL1, SKP1, FBXW7, FBXO5, BTRC, FBXW11, FBXO43, FBXO2, FBXO4, FBXW8 -> SCF-beta-TrCP mediated degradation of Emi1, and D domain of beta-TrCP
CUL1, SKP1, FBXW7, BTRC, FBXW11 -> D domain of beta-TrCP, and Parkin-FBXW7-Cul1 ubiquitin ligase complex
F7ECG7_ORNAN, FBXO16, FBXO44, FBXL7, FBXL16 -> Mixed, incl. F-box associated region, and F-box-like
F7CRN5_ORNAN, FBXL2, FBXO11, FBXO33, F6PPU7_ORNAN, K7E8X1_ORNAN -> Mixed, incl. Parallel beta-helix repeat-2, and Leucine-rich repeat, cysteine-containing subtype
F6TFW0_ORNAN, STAMBPL1, DDA1, DCAF10, COPS3, F7F7N1_ORNAN, PPP1R42, COPS5, CUL4B, COPS7A, F7A4V0_ORNAN, DDB1, DDB2, DCAF17, RBM23, DCAF15, COPS2, DCAF5, DCAF1, CISD2, CUL4A, COPS8, F6TN94_ORNAN, COPS4, K7E7H2_ORNAN, K7E898_ORNAN, K7E8X6_ORNAN, DCAF1-2, K7EEL5_ORNAN, K7EFS1_ORNAN, COPS7B -> Cul4-RING E3 ubiquitin ligase complex, and Protein deneddylation
F6TFW0_ORNAN, STAMBPL1, DCAF10, COPS3, F7F7N1_ORNAN, PPP1R42, COPS5, CUL4B, COPS7A, F7A4V0_ORNAN, DDB1, DDB2, DCAF17, COPS2, DCAF5, DCAF1, CUL4A, COPS8, F6TN94_ORNAN, COPS4, K7E898_ORNAN, K7E8X6_ORNAN, DCAF1-2, K7EEL5_ORNAN, K7EFS1_ORNAN, COPS7B -> Protein deneddylation, and Cul4-RING E3 ubiquitin ligase complex
F6TFW0_ORNAN, STAMBPL1, COPS3, PPP1R42, COPS5, COPS7A, COPS2, COPS8, F6TN94_ORNAN, COPS4, K7E898_ORNAN, K7E8X6_ORNAN, K7EEL5_ORNAN, K7EFS1_ORNAN, COPS7B -> Protein deneddylation, and USP8 dimerisation domain
COPS3, PPP1R42, COPS5, COPS7A, COPS2, COPS8, COPS4, K7EEL5_ORNAN, K7EFS1_ORNAN, COPS7B -> Protein deneddylation
COPS3, COPS5, COPS2, COPS8, K7EEL5_ORNAN -> Protein deneddylation
DCAF10, F7F7N1_ORNAN, CUL4B, F7A4V0_ORNAN, DDB1, DDB2, DCAF17, DCAF5, DCAF1, CUL4A, DCAF1-2 -> Cul4-RING E3 ubiquitin ligase complex
F7A4V0_ORNAN, DDB1, DDB2, DCAF5, CUL4A -> DDB1- and CUL4-associated factor 8-like, and Cul4B-RING E3 ubiquitin ligase complex
DDA1, RBM23, DCAF15, CISD2, K7E7H2_ORNAN -> Mixed, incl. RS domain binding, and CDGSH-type zinc finger. Function unknown.
ASB6, F7GBN7_ORNAN, COMMD6, F6TI45_ORNAN, RNF7, F7DL14_ORNAN, COMMD10, ASB7, VPS26C, CISH, SPSB1, COMMD2, DENND10, ASB17, CUL5, ARIH2, LRRC41, ASB2, COMMD9, COMMD8, SPSB4, COMMD4, COMMD1, CCDC93, ASB1, CCDC22, VPS35L, COMMD3, ASB13, SPSB3, F7F6R7_ORNAN -> Mixed, incl. COMM domain, and The SOCS box acts as a bridge between specific substrate- binding domains and more generic proteins that comprise a large family of E3 ubiquitin protein ligases.
ASB6, F7GBN7_ORNAN, RNF7, F7DL14_ORNAN, ASB7, CISH, SPSB1, ASB17, CUL5, ARIH2, LRRC41, ASB2, SPSB4, ASB1, ASB13, SPSB3 -> Mixed, incl. The SOCS box acts as a bridge between specific substrate- binding domains and more generic proteins that comprise a large family of E3 ubiquitin protein ligases., and Cul5-RING ubiquitin ligase complex
ASB6, F7GBN7_ORNAN, RNF7, ASB7, CISH, CUL5, ARIH2, SPSB4, ASB1, ASB13, SPSB3 -> The SOCS box acts as a bridge between specific substrate- binding domains and more generic proteins that comprise a large family of E3 ubiquitin protein ligases., and Cul5-RING ubiquitin ligase complex
RNF7, ASB7, CUL5, ARIH2, ASB13 -> Cul5-RING ubiquitin ligase complex, and The SOCS box acts as a bridge between specific substrate- binding domains and more generic proteins that comprise a large family of E3 ubiquitin protein ligases.
COMMD6, COMMD10, VPS26C, COMMD2, COMMD9, COMMD8, COMMD4, COMMD1, CCDC93, CCDC22, COMMD3 -> COMM domain, and Vacuolar protein sorting-associated protein 26
COMMD6, COMMD10, COMMD2, COMMD9, COMMD1, CCDC22 -> COMM domain, and Cytoplasmic sequestering of NF-kappaB
F7FHH2_ORNAN, F6YWU7_ORNAN, LRTM1, F7G456_ORNAN, GRTP1 -> ADP-ribosylarginine hydrolase activity, and Slitrk family
DERL1, DERL2, SEL1L, NVL, MAD2L1BP, F6TNE0_ORNAN, VCPIP1, ERLIN1, IQCA1L, F6U781_ORNAN, AMFR, ERLEC1, UBXN6, UBXN2B, YOD1, UBAC2, F7AZ02_ORNAN, SEL1L3, SPATA5L1, F6W235_ORNAN, UBXN4, UBXN2A, F6UFD3_ORNAN, TRIP13, ERLIN2, SEL1L2, NPLOC4, FAF2, DERL3, F7DUJ4_ORNAN, F6UV30_ORNAN, VCPKMT, RNF139, RNF185, VCP, CHFR, F7GEA9_ORNAN, F7G7P9_ORNAN, F7EBI4_ORNAN, UBE4B, F6S120_ORNAN, SVIP, F6SIS5_ORNAN, F6SHU0_ORNAN, F6SEP8_ORNAN, UBXN7, K7E7H7_ORNAN, K7E800_ORNAN, K7ECI8_ORNAN, K7EE68_ORNAN, K7EF64_ORNAN, K7EFG7_ORNAN, OS9, K7EFL1_ORNAN, K7EG55_ORNAN, PLAA -> ERAD pathway, and Preribosome binding
DERL1, DERL2, SEL1L, NVL, F6TNE0_ORNAN, VCPIP1, ERLIN1, F6U781_ORNAN, AMFR, ERLEC1, UBXN6, UBXN2B, YOD1, UBAC2, SEL1L3, SPATA5L1, F6W235_ORNAN, UBXN4, UBXN2A, F6UFD3_ORNAN, ERLIN2, SEL1L2, NPLOC4, FAF2, DERL3, F7DUJ4_ORNAN, F6UV30_ORNAN, VCPKMT, RNF139, RNF185, VCP, CHFR, F7GEA9_ORNAN, F7G7P9_ORNAN, F7EBI4_ORNAN, UBE4B, F6S120_ORNAN, SVIP, F6SIS5_ORNAN, F6SHU0_ORNAN, F6SEP8_ORNAN, UBXN7, K7E7H7_ORNAN, K7E800_ORNAN, K7EE68_ORNAN, K7EF64_ORNAN, K7EFG7_ORNAN, OS9, K7EFL1_ORNAN, PLAA -> ERAD pathway, and Preribosome binding
NVL, VCPIP1, F6U781_ORNAN, UBXN6, UBXN2B, YOD1, UBAC2, UBXN4, UBXN2A, NPLOC4, FAF2, F6UV30_ORNAN, VCP, F7GEA9_ORNAN, F7EBI4_ORNAN, UBE4B, F6S120_ORNAN, SVIP, F6SIS5_ORNAN, F6SHU0_ORNAN, F6SEP8_ORNAN, UBXN7, K7E800_ORNAN, K7EFG7_ORNAN, K7EFL1_ORNAN, PLAA -> Mixed, incl. UBX domain, and Ubiquitin elongating factor core
VCPIP1, UBXN6, UBXN2B, YOD1, UBAC2, UBXN4, UBXN2A, NPLOC4, FAF2, VCP, F7GEA9_ORNAN, F7EBI4_ORNAN, SVIP, F6SIS5_ORNAN, F6SEP8_ORNAN, UBXN7, K7E800_ORNAN, K7EFL1_ORNAN, PLAA -> Mixed, incl. VCP-NPL4-UFD1 AAA ATPase complex, and Domain present in ubiquitin-regulatory proteins
VCPIP1, UBXN2B, YOD1, NPLOC4, VCP, F7EBI4_ORNAN, F6SIS5_ORNAN, F6SEP8_ORNAN, UBXN7, K7E800_ORNAN, K7EFL1_ORNAN, PLAA -> VCP-NPL4-UFD1 AAA ATPase complex, and Positive regulation of phospholipase A2 activity
